EMBL GEMs Sulfitobacter donghicola DSW 25 KCTC 12864 JCM 14565: Pyrimidine catabolism
Organism: Sulfitobacter donghicola DSW 25 KCTC 12864 JCM 14565
3 reactions and 3 genes.
The model file names no subsystems; reactions are grouped by the subsystem or pathway that their identifiers have in BiGG, VMH, KEGG or MetaCyc, so a group may be only a fragment of its pathway.

1. Dihydropyrimidinase (5,6-dihydrouracil), EC 3.5.2.2
   5,6-dihydrouracil + H2O -> H+ + N-Carbamoyl-beta-alanine  (cytosol)
   Genes: WP_025059109.1

2. B-ureidopropionase, EC 3.5.1.6
   2 H+ + H2O + N-Carbamoyl-beta-alanine -> Beta-Alanine + CO2 + Ammonium  (cytosol)
   Genes: WP_025058463.1

3. Dihydrouracil dehydrogenase (NADP), EC 1.3.1.2
   5,6-dihydrouracil + NADP+ <-> H+ + NADPH + Uracil  (cytosol)
   Genes: WP_025058465.1